Organism: Paracoccus homiensis. Proteins placed by automatic annotation (unreviewed entries).

Sub-pathway: L-serine from 3-phospho-D-glycerate
Step 1 of 3: phosphoglycerate dehydrogenase (EC 1.1.1.95). Genes: SAMN04489858_101337 (A0A1H9YYE0)
  (2R)-3-phosphoglycerate + NAD(+) = 3-phosphooxypyruvate + NADH + H(+) [RHEA:12641]
Step 2 of 3: phosphoserine transaminase (EC 2.6.1.52). Genes: SAMN04489858_101336 (A0A1H9YWJ3)
  O-phospho-L-serine + 2-oxoglutarate = 3-phosphooxypyruvate + L-glutamate [RHEA:14329]
Step 3 of 3: phosphoserine phosphatase (EC 3.1.3.3). Genes: SAMN04489858_101334 (A0A1H9YWP1)
  O-phospho-L-serine + H2O = L-serine + phosphate [RHEA:21208]
  O-phospho-D-serine + H2O = D-serine + phosphate [RHEA:24873]

Pathway: L-serine biosynthesis (amino-acid biosynthesis) in Paracoccus homiensis.
